Phosphatidylethanolamine biosynthesis in Novosphingobium olei

Class: Phospholipid metabolism. Proteins placed by automatic annotation (unreviewed entries).

Sub-pathway: phosphatidylethanolamine from CDP-diacylglycerol
Step 2 of 2: phosphatidylserine decarboxylase (EC 4.1.1.65). Genes: psd (HHL27_01675, A0A7Y0G982)
  a 1,2-diacyl-sn-glycero-3-phospho-L-serine + H(+) = a 1,2-diacyl-sn-glycero-3-phosphoethanolamine + CO2 [RHEA:20828]
